Type II secretion/Type IV pili in Peribacillus butanolivorans PHB-7a

Genome GCF_003410415.1 (Bacilli); 4 of 27 orthologous groups present.

- FimT, Type IV pilus assembly protein FimT or FimU (COG4970): DTO10_RS03175 (WP_280525687.1, 145 aa)
- GspE, Type II secretion system/type IV pilus assembly ATPase GspE/PulE/PilB (COG2804): DTO10_RS03190 (WP_116820710.1, 358 aa)
- GspF, Type II secretion system/type IV pilus membrane platform protein GspF/PulF/PilC (COG1459): DTO10_RS03185 (WP_161804943.1, 352 aa)
- GspO, Type II secretion system/type IV prepilin peptidase GspO/PulO/PilD (COG1989): DTO10_RS04450 (WP_098174974.1, 249 aa)
Not found in this genome: EpsS (COG6003), GspC (COG3031), GspD (COG1450), GspL (COG4972), GspM (COG3166), GspN (COG6001), GspO (COG2165), GspS (COG6002), ComE (COG4796), PulJ (COG4795), PilO (COG3167), FimV (COG3170), PilA (COG4969), PilE (COG4968), PilF (COG3063), PilJ (COG6004), PilT (COG2805), PilV (COG4967), PilW (COG4966), PilX (COG4726), PilY1 (COG3419), PilX2 (COG6006), PilY2 (COG6005)
